EMBL GEMs Actibacterium mucosum KCTC 23349: TCA cycle
Organism: Actibacterium mucosum KCTC 23349
3 reactions and 5 genes.
The model file names no subsystems; reactions are grouped by the subsystem or pathway that their identifiers have in BiGG, VMH, KEGG or MetaCyc, so a group may be only a fragment of its pathway.

- ATP + Bicarbonate + Pyruvate => ADP + H+ + Oxaloacetate + Phosphate in the cytosol. Pyruvate carboxylase (EC 6.4.1.1), encoded by WP_035262006.1.
- NAD+ + Dihydrolipoamide => H+ + NADH + Lipoamide in the cytosol. Pyruvate dehydrogenase (dihydrolipoamide dehydrogenase) reversible (EC 1.8.1.4), encoded by WP_035260174.1 or WP_035260989.1 or WP_035261223.1.
- 2-Oxoglutarate + H+ + Lipoamide <=> CO2 + S Succinyldihydrolipoamide in the cytosol. Oxoglutarate dehydrogenase (lipoamide) (EC 1.2.4.2), encoded by WP_035260180.1.